EMBL GEMs Lactobacillus equi DSM 15833 JCM 10991: Glycerophospholipid metabolism
Organism: Lactobacillus equi DSM 15833 JCM 10991
87 reactions and 8 genes.
The model file names no subsystems; reactions are grouped by the subsystem or pathway that their identifiers have in BiGG, VMH, KEGG or MetaCyc, so a group may be only a fragment of its pathway.

- 2-Acyl-sn-glycero-3-phosphoethanolamine (n-C14:1) + ATP + Tetradecenoate (n-C14:1) => AMP + Phosphatidylethanolamine (ditetradec-7-enoyl, n-C14:1) + Diphosphate in the cytosol. 2-acyl-glycerophospho-ethanolamine acyltransferase (n-C14:1), no gene assigned.
- Dodecanoyl-ACP (n-C12:0ACP) + H+ + Phosphate => Acyl carrier protein + Dodecanoly-phosphate (n-C12:0) in the cytosol. Acyl-(acyl carrier protein):phosphate acyltransferase (C12:0), encoded by WP_023860422.1.
- Dodecanoly-phosphate (n-C12:0) + Glycerol 3-phosphate => 1-dodecanoyl-sn-glycerol 3-phosphate + H+ + Phosphate in the cytosol. Acyl-phosphate:glycerol-3-phosphate acyltransferase (C12:0), encoded by WP_023859435.1.
- 1-dodecanoyl-sn-glycerol 3-phosphate + Dodecanoyl-ACP (n-C12:0ACP) => Acyl carrier protein + 1,2-didodecanoyl-sn-glycerol 3-phosphate in the cytosol. 1-tetradecanoyl-sn-glycerol 3-phosphate O-acyltransferase (n-C12:0) (EC 2.3.1.51), no gene assigned.
- CTP + H+ + 1,2-didodecanoyl-sn-glycerol 3-phosphate => CDP-1,2-didodecanoylglycerol + Diphosphate in the cytosol. CDP-diacylglycerol synthetase (n-C12:0) (EC 2.7.7.41), encoded by WP_025020823.1.
- CDP-1,2-didodecanoylglycerol + L-Serine => CMP + H+ + Phosphatidylserine (didodecanoyl, n-C12:0) in the cytosol. Phosphatidylserine syntase (n-C12:0) (EC 2.7.8.8), no gene assigned.
- H+ + Phosphatidylserine (didodecanoyl, n-C12:0) => CO2 + Phosphatidylethanolamine (didodecanoyl, n-C12:0) in the cytosol. Phosphatidylserine decarboxylase (n-C12:0) (EC 4.1.1.65), no gene assigned.
- H2O + 1,2-didodecanoyl-sn-glycerol 3-phosphate => 1,2-Diacyl-sn-glycerol (didodecanoyl, n-C12:0) + Phosphate in the cytosol. Phosphatidate phosphatase (n-C12:0), no gene assigned.
- 1,2-Diacyl-sn-glycerol (didodecanoyl, n-C12:0) + ATP => ADP + H+ + 1,2-didodecanoyl-sn-glycerol 3-phosphate in the cytosol. Diacylglycerol kinase (n-C12:0), encoded by WP_025020581.1.
- H+ + Myristoyl-ACP (n-C14:0ACP) + Phosphate => Acyl carrier protein + Tetradecanoyl-phosphate (n-C14:0) in the cytosol. Acyl-(acyl carrier protein):phosphate acyltransferase (C14:0), encoded by WP_023860422.1.
- Glycerol 3-phosphate + Tetradecanoyl-phosphate (n-C14:0) => 1-tetradecanoyl-sn-glycerol 3-phosphate + H+ + Phosphate in the cytosol. Acyl-phosphate:glycerol-3-phosphate acyltransferase (C14:0), encoded by WP_023859435.1.
- 1-tetradecanoyl-sn-glycerol 3-phosphate + Myristoyl-ACP (n-C14:0ACP) => Acyl carrier protein + 1,2-ditetradecanoyl-sn-glycerol 3-phosphate in the cytosol. 1-tetradecanoyl-sn-glycerol 3-phosphate O-acyltransferase (n-C14:0) (EC 2.3.1.51), no gene assigned.
- CTP + H+ + 1,2-ditetradecanoyl-sn-glycerol 3-phosphate => CDP-1,2-ditetradecanoylglycerol + Diphosphate in the cytosol. CDP-diacylglycerol synthetase (n-C14:0) (EC 2.7.7.41), encoded by WP_025020823.1.
- CDP-1,2-ditetradecanoylglycerol + L-Serine => CMP + H+ + Phosphatidylserine (ditetradecanoyl, n-C14:0) in the cytosol. Phosphatidylserine syntase (n-C14:0), no gene assigned.
- H+ + Phosphatidylserine (ditetradecanoyl, n-C14:0) => CO2 + Phosphatidylethanolamine (ditetradecanoyl, n-C14:0) in the cytosol. Phosphatidylserine decarboxylase (n-C14:0), no gene assigned.
- H2O + 1,2-ditetradecanoyl-sn-glycerol 3-phosphate => 1,2-Diacyl-sn-glycerol (ditetradecanoyl, n-C14:0) + Phosphate in the cytosol. Phosphatidate phosphatase (n-C14:0), no gene assigned.
- 1,2-Diacyl-sn-glycerol (ditetradecanoyl, n-C14:0) + ATP => ADP + H+ + 1,2-ditetradecanoyl-sn-glycerol 3-phosphate in the cytosol. Diacylglycerol kinase (n-C14:0), encoded by WP_025020581.1.
- H+ + Phosphate + Cis-tetradec-7-enoyl-[acyl-carrier protein] (n-C14:1) => Acyl carrier protein + Tetradecanoyl-phosphate (n-C14:1) in the cytosol. Acyl-(acyl carrier protein):phosphate acyltransferase (C14:1), encoded by WP_023860422.1.
- Glycerol 3-phosphate + Tetradecanoyl-phosphate (n-C14:1) => 1-tetradec-7-enoyl-sn-glycerol 3-phosphate + H+ + Phosphate in the cytosol. Acyl-phosphate:glycerol-3-phosphate acyltransferase (C14:1), encoded by WP_023859435.1.
- 1-tetradec-7-enoyl-sn-glycerol 3-phosphate + Cis-tetradec-7-enoyl-[acyl-carrier protein] (n-C14:1) => Acyl carrier protein + 1,2-ditetradec-7-enoyl-sn-glycerol 3-phosphate in the cytosol. 1-tetradec-7-enoyl-sn-glycerol 3-phosphate O-acyltransferase (n-C14:1) (EC 2.3.1.51), no gene assigned.
- CTP + H+ + 1,2-ditetradec-7-enoyl-sn-glycerol 3-phosphate => CDP-1,2-ditetradec-7-enoylglycerol + Diphosphate in the cytosol. CDP-diacylglycerol synthetase (n-C14:1) (EC 2.7.7.41), no gene assigned.
- CDP-1,2-ditetradec-7-enoylglycerol + Glycerol 3-phosphate => CMP + H+ + Phosphatidylglycerophosphate (ditetradec-7-enoyl, n-C14:1) in the cytosol. Phosphatidylglycerol synthase (n-C14:1), no gene assigned.
- H2O + Phosphatidylglycerophosphate (ditetradec-7-enoyl, n-C14:1) => Phosphatidylglycerol (ditetradec-7-enoyl, n-C14:1) + Phosphate in the cytosol. Phosphatidylglycerol phosphate phosphatase (n-C14:1), no gene assigned.
- H+ + Palmitoyl-ACP (n-C16:0ACP) + Phosphate => Acyl carrier protein + Hexadecanoyl-phosphate (n-C16:0) in the cytosol. Acyl-(acyl carrier protein):phosphate acyltransferase (C16:0), encoded by WP_023860422.1.
- Glycerol 3-phosphate + Hexadecanoyl-phosphate (n-C16:0) => 1-hexadecanoyl-sn-glycerol 3-phosphate + H+ + Phosphate in the cytosol. Acyl-phosphate:glycerol-3-phosphate acyltransferase (C16:0), encoded by WP_023859435.1.
- 1-hexadecanoyl-sn-glycerol 3-phosphate + Palmitoyl-ACP (n-C16:0ACP) => Acyl carrier protein + 1,2-dihexadecanoyl-sn-glycerol 3-phosphate in the cytosol. 1-hexadecanoyl-sn-glycerol 3-phosphate O-acyltransferase (n-C16:0) (EC 2.3.1.51), no gene assigned.
- CTP + H+ + 1,2-dihexadecanoyl-sn-glycerol 3-phosphate => CDP-1,2-dihexadecanoylglycerol + Diphosphate in the cytosol. CDP-diacylglycerol synthetase (n-C16:0) (EC 2.7.7.41), encoded by WP_025020823.1.
- CDP-1,2-dihexadecanoylglycerol + L-Serine => CMP + H+ + Phosphatidylserine (dihexadecanoyl, n-C16:0) in the cytosol. Phosphatidylserine syntase (n-C16:0) (EC 2.7.8.8), no gene assigned.
- H+ + Phosphatidylserine (dihexadecanoyl, n-C16:0) => CO2 + Phosphatidylethanolamine (dihexadecanoyl, n-C16:0) in the cytosol. Phosphatidylserine decarboxylase (n-C16:0) (EC 4.1.1.65), no gene assigned.
- H2O + 1,2-dihexadecanoyl-sn-glycerol 3-phosphate => 1,2-Diacyl-sn-glycerol (dihexadecanoyl, n-C16:0) + Phosphate in the cytosol. Phosphatidate phosphatase (n-C16:0) (EC 3.1.3.4), no gene assigned.
- 1,2-Diacyl-sn-glycerol (dihexadecanoyl, n-C16:0) + ATP => ADP + H+ + 1,2-dihexadecanoyl-sn-glycerol 3-phosphate in the cytosol. Diacylglycerol kinase (n-C16:0) (EC 2.7.1.107), encoded by WP_025020581.1.
- H+ + Cis-hexadec-9-enoyl-[acyl-carrier protein] (n-C16:1) + Phosphate => Acyl carrier protein + Hexadecanoyl-phosphate (n-C16:1) in the cytosol. Acyl-(acyl carrier protein):phosphate acyltransferase (C16:1), encoded by WP_023860422.1.
- Glycerol 3-phosphate + Hexadecanoyl-phosphate (n-C16:1) => 1-hexadec-9-enoyl-sn-glycerol 3-phosphate + H+ + Phosphate in the cytosol. Acyl-phosphate:glycerol-3-phosphate acyltransferase (C16:1), encoded by WP_023859435.1.
- 1-hexadec-9-enoyl-sn-glycerol 3-phosphate + Cis-hexadec-9-enoyl-[acyl-carrier protein] (n-C16:1) => Acyl carrier protein + 1,2-dihexadec-9-enoyl-sn-glycerol 3-phosphate in the cytosol. 1-hexadec-7-enoyl-sn-glycerol 3-phosphate O-acyltransferase (n-C16:1) (EC 2.3.1.51), no gene assigned.
- H+ + Octadecanoyl-ACP (n-C18:0ACP) + Phosphate => Acyl carrier protein + Octadecanoyl-phosphate (n-C18:0) in the cytosol. Acyl-(acyl carrier protein):phosphate acyltransferase (C18:0), encoded by WP_023860422.1.
- Glycerol 3-phosphate + Octadecanoyl-phosphate (n-C18:0) => 1-octadecanoyl-sn-glycerol 3-phosphate + H+ + Phosphate in the cytosol. Acyl-phosphate:glycerol-3-phosphate acyltransferase (C18:0), encoded by WP_023859435.1.
- 1-octadecanoyl-sn-glycerol 3-phosphate + Octadecanoyl-ACP (n-C18:0ACP) => Acyl carrier protein + 1,2-dioctadecanoyl-sn-glycerol 3-phosphate in the cytosol. 1-octadecanoyl-sn-glycerol 3-phosphate O-acyltransferase (n-C18:0) (EC 2.3.1.51), no gene assigned.
- CTP + H+ + 1,2-dioctadecanoyl-sn-glycerol 3-phosphate => CDP-1,2-dioctadecanoylglycerol + Diphosphate in the cytosol. CDP-diacylglycerol synthetase (n-C18:0) (EC 2.7.7.41), encoded by WP_025020823.1.
- CDP-1,2-dioctadecanoylglycerol + L-Serine => CMP + H+ + Phosphatidylserine (dioctadecanoyl, n-C18:0) in the cytosol. Phosphatidylserine syntase (n-C18:0) (EC 2.7.8.8), no gene assigned.
- H+ + Phosphatidylserine (dioctadecanoyl, n-C18:0) => CO2 + Phosphatidylethanolamine (dioctadecanoyl, n-C18:0) in the cytosol. Phosphatidylserine decarboxylase (n-C18:0) (EC 4.1.1.65), no gene assigned.
- H2O + 1,2-dioctadecanoyl-sn-glycerol 3-phosphate => 1,2-Diacyl-sn-glycerol (dioctadecanoyl, n-C18:0) + Phosphate in the cytosol. Phosphatidate phosphatase (n-C18:0), no gene assigned.
- 1,2-Diacyl-sn-glycerol (dioctadecanoyl, n-C18:0) + ATP => ADP + H+ + 1,2-dioctadecanoyl-sn-glycerol 3-phosphate in the cytosol. Diacylglycerol kinase (n-C18:0), encoded by WP_025020581.1.
- H+ + Cis-octadec-11-enoyl-[acyl-carrier protein] (n-C18:1) + Phosphate => Acyl carrier protein + Octadecanoyl-phosphate (n-C18:1) in the cytosol. Acyl-(acyl carrier protein):phosphate acyltransferase (C18:1), encoded by WP_023860422.1.
- Glycerol 3-phosphate + Octadecanoyl-phosphate (n-C18:1) => 1-octadec-11-enoyl-sn-glycerol 3-phosphate + H+ + Phosphate in the cytosol. Acyl-phosphate:glycerol-3-phosphate acyltransferase (C18:1), encoded by WP_023859435.1.
- 1-octadec-11-enoyl-sn-glycerol 3-phosphate + Cis-octadec-11-enoyl-[acyl-carrier protein] (n-C18:1) => Acyl carrier protein + 1,2-dioctadec-11-enoyl-sn-glycerol 3-phosphate in the cytosol. 1-octadec-7-enoyl-sn-glycerol 3-phosphate O-acyltransferase (n-C18:1) (EC 2.3.1.51), no gene assigned.
- CTP + H+ + 1,2-dioctadec-11-enoyl-sn-glycerol 3-phosphate => CDP-1,2-dioctadec-11-enoylglycerol + Diphosphate in the cytosol. CDP-diacylglycerol synthetase (n-C18:1) (EC 2.7.7.41), encoded by WP_025020823.1.
- CDP-1,2-dioctadec-11-enoylglycerol + L-Serine => CMP + H+ + Phosphatidylserine (dioctadec-11-enoyl, n-C18:1) in the cytosol. Phosphatidylserine syntase (n-C18:1) (EC 2.7.8.8), no gene assigned.
- H+ + Phosphatidylserine (dioctadec-11-enoyl, n-C18:1) => CO2 + Phosphatidylethanolamine (dioctadec-11-enoyl, n-C18:1) in the cytosol. Phosphatidylserine decarboxylase (n-C18:1) (EC 4.1.1.65), no gene assigned.
- H2O + 1,2-dioctadec-11-enoyl-sn-glycerol 3-phosphate => 1,2-Diacyl-sn-glycerol (dioctadec-11-enoyl, n-C18:1) + Phosphate in the cytosol. Phosphatidate phosphatase (n-C18:1), no gene assigned.
- 1,2-Diacyl-sn-glycerol (dioctadec-11-enoyl, n-C18:1) + ATP => ADP + H+ + 1,2-dioctadec-11-enoyl-sn-glycerol 3-phosphate in the cytosol. Diacylglycerol kinase (n-C18:1), encoded by WP_025020581.1.
- 1,2-Diacyl-sn-glycerol (dihexadec-9-enoyl, n-C16:1) + ATP => ADP + H+ + 1,2-dihexadec-9-enoyl-sn-glycerol 3-phosphate in the cytosol. Diacylglycerol kinase (n-C16:1), encoded by WP_025020581.1.
- Sn-Glycero-3-phosphoethanolamine + H2O => Ethanolamine + Glycerol 3-phosphate + H+ in the cytosol. Glycerophosphodiester phosphodiesterase (Glycerophosphoethanolamine) (EC 3.1.4.46), encoded by WP_081781937.1.
- Dodecanoyl-ACP (n-C12:0ACP) + Glycerol 3-phosphate => 1-dodecanoyl-sn-glycerol 3-phosphate + Acyl carrier protein in the cytosol. Glycerol-3-phosphate acyltransferase (C12:0) (EC 2.3.1.15), encoded by WP_023860422.1.
- Glycerol 3-phosphate + Myristoyl-ACP (n-C14:0ACP) => 1-tetradecanoyl-sn-glycerol 3-phosphate + Acyl carrier protein in the cytosol. Glycerol-3-phosphate acyltransferase (C14:0) (EC 2.3.1.15), encoded by WP_023860422.1.
- Glycerol 3-phosphate + Palmitoyl-ACP (n-C16:0ACP) => 1-hexadecanoyl-sn-glycerol 3-phosphate + Acyl carrier protein in the cytosol. Glycerol-3-phosphate acyltransferase (C16:0) (EC 2.3.1.15), encoded by WP_023860422.1.
- Glycerol 3-phosphate + Cis-hexadec-9-enoyl-[acyl-carrier protein] (n-C16:1) => 1-hexadec-9-enoyl-sn-glycerol 3-phosphate + Acyl carrier protein in the cytosol. Glycerol-3-phosphate acyltransferase (C16:1) (EC 2.3.1.15), encoded by WP_023860422.1.
- Glycerol 3-phosphate + Octadecanoyl-ACP (n-C18:0ACP) => 1-octadecanoyl-sn-glycerol 3-phosphate + Acyl carrier protein in the cytosol. Glycerol-3-phosphate acyltransferase (C18:0) (EC 2.3.1.15), encoded by WP_023860422.1.
- Glycerol 3-phosphate + Cis-octadec-11-enoyl-[acyl-carrier protein] (n-C18:1) => 1-octadec-11-enoyl-sn-glycerol 3-phosphate + Acyl carrier protein in the cytosol. Glycerol-3-phosphate acyltransferase (C18:1) (EC 2.3.1.15), encoded by WP_023860422.1.
- Glycerol 3-phosphate + NAD+ <=> Dihydroxyacetone phosphate + H+ + NADH in the cytosol. Glycerol-3-phosphate dehydrogenase (NAD) (EC 1.1.1.94), encoded by WP_025020872.1.
- Glycerol 3-phosphate + Menaquinone 7 => Dihydroxyacetone phosphate + Menaquinol 7 in the cytosol. Glycerol 3 phosphate dehydrogenase  menaquinone 7, encoded by WP_023858633.1.
- Glycerophosphoglycerol + H2O => Glycerol + Glycerol 3-phosphate + H+ in the cytosol. Glycerophosphodiester phosphodiesterase (Glycerophosphoglycerol) (EC 3.1.4.46), encoded by WP_081781937.1.
- H2O + 1,2-dihexadec-9-enoyl-sn-glycerol 3-phosphate => 1,2-Diacyl-sn-glycerol (dihexadec-9-enoyl, n-C16:1) + Phosphate in the periplasm. Phosphatidate phosphatase (periplasmic, n-C16:1), no gene assigned.
- H2O + Phosphatidylethanolamine (ditetradec-7-enoyl, n-C14:1) => 2-Acyl-sn-glycero-3-phosphoethanolamine (n-C14:1) + H+ + Tetradecenoate (n-C14:1) in the periplasm. Phospholipase A1 (phosphatidylethanolamine, n-C14:1) (periplasm), no gene assigned.
- H2O + 1,2-didodecanoyl-sn-glycerol 3-phosphate => 1-dodecanoyl-sn-glycerol 3-phosphate + Dodecanoate (n-C12:0) + H+ in the periplasm. Phospholipase A2 (phosphatidate, n-C12:0) (periplasm) (EC 3.1.1.4), no gene assigned.
- 1-dodecanoyl-sn-glycerol 3-phosphate + H2O => Dodecanoate (n-C12:0) + Glycerol 3-phosphate + H+ in the periplasm. Lysophospholipase L1 (2-acylglycerophosphotidate, n-C12:0) (periplasm) (EC 3.1.1.5), encoded by WP_023860580.1.
- H2O + 1,2-ditetradecanoyl-sn-glycerol 3-phosphate => 1-tetradecanoyl-sn-glycerol 3-phosphate + H+ + Tetradecanoate (n-C14:0) in the periplasm. Phospholipase A2 (phosphatidate, n-C14:0) (periplasm) (EC 3.1.1.4), no gene assigned.
- 1-tetradecanoyl-sn-glycerol 3-phosphate + H2O => Glycerol 3-phosphate + H+ + Tetradecanoate (n-C14:0) in the periplasm. Lysophospholipase L1 (2-acylglycerophosphotidate, n-C14:0) (periplasm) (EC 3.1.1.5), encoded by WP_023860580.1.
- H2O + 1,2-dihexadecanoyl-sn-glycerol 3-phosphate => 1-hexadecanoyl-sn-glycerol 3-phosphate + H+ + Hexadecanoate (n-C16:0) in the periplasm. Phospholipase A2 (phosphatidate, n-C16:0) (periplasm) (EC 3.1.1.4), no gene assigned.
- 1-hexadecanoyl-sn-glycerol 3-phosphate + H2O => Glycerol 3-phosphate + H+ + Hexadecanoate (n-C16:0) in the periplasm. Lysophospholipase L1 (2-acylglycerophosphotidate, n-C16:0) (periplasm) (EC 3.1.1.5), encoded by WP_023860580.1.
- H2O + 1,2-dihexadec-9-enoyl-sn-glycerol 3-phosphate => 1-hexadec-9-enoyl-sn-glycerol 3-phosphate + H+ + Hexadecenoate (n-C16:1) in the periplasm. Phospholipase A2 (phosphatidate, n-C16:1) (periplasm), no gene assigned.
- 1-hexadec-9-enoyl-sn-glycerol 3-phosphate + H2O => Glycerol 3-phosphate + H+ + Hexadecenoate (n-C16:1) in the periplasm. Lysophospholipase L1 (2-acylglycerophosphotidate, n-C16:1) (periplasm), encoded by WP_023860580.1.
- H2O + 1,2-dioctadecanoyl-sn-glycerol 3-phosphate => 1-octadecanoyl-sn-glycerol 3-phosphate + H+ + Octadecanoate (n-C18:0) in the periplasm. Phospholipase A2 (phosphatidate, n-C18:0) (periplasm) (EC 3.1.1.4), no gene assigned.
- 1-octadecanoyl-sn-glycerol 3-phosphate + H2O => Glycerol 3-phosphate + H+ + Octadecanoate (n-C18:0) in the periplasm. Lysophospholipase L1 (2-acylglycerophosphotidate, n-C18:0) (periplasm) (EC 3.1.1.5), encoded by WP_023860580.1.
- H2O + 1,2-dioctadec-11-enoyl-sn-glycerol 3-phosphate => 1-octadec-11-enoyl-sn-glycerol 3-phosphate + H+ + Octadecenoate (n-C18:1) in the periplasm. Phospholipase A2 (phosphatidate, n-C18:1) (periplasm), no gene assigned.
- 1-octadec-11-enoyl-sn-glycerol 3-phosphate + H2O => Glycerol 3-phosphate + H+ + Octadecenoate (n-C18:1) in the periplasm. Lysophospholipase L1 (2-acylglycerophosphotidate, n-C18:1) (periplasm), encoded by WP_023860580.1.
- H2O + Phosphatidylethanolamine (didodecanoyl, n-C12:0) => 1-Acyl-sn-glycero-3-phosphoethanolamine (n-C12:0) + Dodecanoate (n-C12:0) + H+ in the periplasm. Phospholipase A2 (phosphatidylethanolamine, n-C12:0) (periplasm), no gene assigned.
- 1-Acyl-sn-glycero-3-phosphoethanolamine (n-C12:0) + H2O => Dodecanoate (n-C12:0) + Sn-Glycero-3-phosphoethanolamine + H+ in the periplasm. Lysophospholipase L1 (2-acylglycerophosphoethanolamine, n-C12:0) (periplasm), encoded by WP_023860580.1.
- H2O + Phosphatidylethanolamine (ditetradecanoyl, n-C14:0) => 1-Acyl-sn-glycero-3-phosphoethanolamine (n-C14:0) + H+ + Tetradecanoate (n-C14:0) in the periplasm. Phospholipase A2 (phosphatidylethanolamine, n-C14:0) (periplasm), no gene assigned.
- 1-Acyl-sn-glycero-3-phosphoethanolamine (n-C14:0) + H2O => Sn-Glycero-3-phosphoethanolamine + H+ + Tetradecanoate (n-C14:0) in the periplasm. Lysophospholipase L1 (2-acylglycerophosphoethanolamine, n-C14:0) (periplasm), encoded by WP_023860580.1.
- H2O + Phosphatidylethanolamine (dihexadecanoyl, n-C16:0) => 1-Acyl-sn-glycero-3-phosphoethanolamine (n-C16:0) + H+ + Hexadecanoate (n-C16:0) in the periplasm. Phospholipase A2 (phosphatidylethanolamine, n-C16:0) (periplasm), no gene assigned.
- 1-Acyl-sn-glycero-3-phosphoethanolamine (n-C16:0) + H2O => Sn-Glycero-3-phosphoethanolamine + H+ + Hexadecanoate (n-C16:0) in the periplasm. Lysophospholipase L1 (2-acylglycerophosphoethanolamine, n-C16:0) (periplasm), encoded by WP_023860580.1.
- H2O + Phosphatidylethanolamine (dioctadecanoyl, n-C18:0) => 1-Acyl-sn-glycero-3-phosphoethanolamine (n-C18:0) + H+ + Octadecanoate (n-C18:0) in the periplasm. Phospholipase A2 (phosphatidylethanolamine, n-C18:0) (periplasm), no gene assigned.
- 1-Acyl-sn-glycero-3-phosphoethanolamine (n-C18:0) + H2O => Sn-Glycero-3-phosphoethanolamine + H+ + Octadecanoate (n-C18:0) in the periplasm. Lysophospholipase L1 (2-acylglycerophosphoethanolamine, n-C18:0) (periplasm), encoded by WP_023860580.1.
- H2O + Phosphatidylethanolamine (dioctadec-11-enoyl, n-C18:1) => 1-Acyl-sn-glycero-3-phosphoethanolamine (n-C18:1) + H+ + Octadecenoate (n-C18:1) in the periplasm. Phospholipase A2 (phosphatidylethanolamine, n-C18:1) (periplasm), no gene assigned.
- 1-Acyl-sn-glycero-3-phosphoethanolamine (n-C18:1) + H2O => Sn-Glycero-3-phosphoethanolamine + H+ + Octadecenoate (n-C18:1) in the periplasm. Lysophospholipase L1 (2-acylglycerophosphoethanolamine, n-C18:1) (periplasm), encoded by WP_023860580.1.
- H2O + Phosphatidylglycerol (ditetradec-7-enoyl, n-C14:1) => 1-Acyl-sn-glycero-3-phosphoglycerol (n-C14:1) + H+ + Tetradecenoate (n-C14:1) in the periplasm. Phospholipase A2 (phosphatidylglycerol, n-C14:1) (periplasm), no gene assigned.
- 1-Acyl-sn-glycero-3-phosphoglycerol (n-C14:1) + H2O => Glycerophosphoglycerol + H+ + Tetradecenoate (n-C14:1) in the periplasm. Lysophospholipase L1 (2-acylglycerophosphoglycerol, n-C14:1) (periplasm), encoded by WP_023860580.1.